KBase model GCF_000144915.1: Nicotinate and nicotinamide metabolism
Organism: Acidilobus saccharovorans 345-15
10 reactions and 7 genes.
The model file names no subsystems; reactions are grouped by the subsystem or pathway that their identifiers have in BiGG, VMH, KEGG or MetaCyc, so a group may be only a fragment of its pathway.

1. N-Ribosylnicotinamide:orthophosphate ribosyltransferase (rxn01646_c0), EC 2.4.2.1
   Phosphate + N-Ribosylnicotinamide <=> H+ + Nicotinamide + Ribose 1-phosphate  (cytosol)
   Genes: ASAC_RS01745

2. Nicotinamide amidohydrolase (rxn00938_c0), EC 3.5.1.19, 3.5.1.4
   H2O + Nicotinamide => NH3 + Niacin  (cytosol)
   Genes: ASAC_RS04240

3. Nicotinate D-ribonucleoside:orthophosphate ribosyltransferase (rxn01647_c0), EC 2.4.2.1
   Phosphate + Nicotinate D-ribonucleoside <=> H+ + Niacin + Ribose 1-phosphate  (cytosol)
   Genes: ASAC_RS01745

4. Nicotinate D-ribonucleotide:diphosphate phosphoribosyltransferase (rxn01265_c0), EC 2.4.2.11
   PPi + Nicotinate ribonucleotide <=> PRPP + Niacin  (cytosol)
   Genes: ASAC_RS05865

5. Nicotinate-nucleotide:pyrophosphate phosphoribosyltransferase (carboxylating) (rxn02402_c0), EC 2.4.2.19
   H+ + PRPP + Quinolinate => CO2 + PPi + Nicotinate ribonucleotide  (cytosol)

6. ATP:nicotinamide-nucleotide adenylyltransferase (rxn02155_c0), EC 2.7.7.1, 2.7.7.18
   ATP + Nicotinate ribonucleotide => PPi + Deamido-NAD  (cytosol)

7. deamido-NAD+:ammonia ligase (AMP-forming) (rxn00138_c0), EC 6.3.1.5, 6.3.5.1
   ATP + NH3 + Deamido-NAD => NAD + PPi + AMP + 2 H+  (cytosol)
   Genes: ASAC_RS01415

8. ATP:nicotinamide-nucleotide adenylyltransferase (rxn00105_c0), EC 2.7.7.1, 2.7.7.18
   ATP + Nicotinamide ribonucleotide <=> NAD + PPi  (cytosol)
   Genes: ASAC_RS00965 and ASAC_RS01445

9. ATP:NAD+ 2'-phosphotransferase (rxn00077_c0), EC 2.7.1.23
   ATP + NAD <=> NADP + ADP + H+  (cytosol)
   Genes: ASAC_RS02055

10. glycerone phosphate:iminosuccinate alkyltransferase (cyclizing) (rxn02988_c0), EC 2.5.1.72
   Glycerone-phosphate + Iminoaspartate => 2 H2O + Phosphate + Quinolinate  (cytosol)

Genes: ASAC_RS04240, ASAC_RS01745, ASAC_RS00965, ASAC_RS01445, ASAC_RS05865, ASAC_RS02055, ASAC_RS01415